glycine degradation

Organism: Capsella grandiflora
Source: CgrandifloraCyc enzyme list, placed on PMN pathways by enzyme name (computationally predicted pathway/genome database)

Identifier: PWY0-1608
Pathway class: Glycine Degradation
Evidence in the reference record: experimental

Steps:
1. glycine + a tetrahydrofolate + NAD+ => a 5,10-methylenetetrahydrofolate + ammonium + CO2 + NADH (EC 1.4.1.27; GCVMULTI-RXN)
   enzyme: gcv system, encoded by Cagra.0263s0010, Cagra.0993s0021
2. glycine + a 5,10-methylenetetrahydrofolate + H2O <=> L-serine + a tetrahydrofolate (EC 2.1.2.1; GLYOHMETRANS-RXN)
   enzyme: 5,10-methylenetetrahydrofolate:glycine hydroxymethyltransferase, encoded by Cagra.6999s0001, Cagra.5414s0060, Cagra.2471s0040, Cagra.13370s0001, Cagra.3568s0005, Cagra.3339s0001, Cagra.1707s0017
3. L-serine => pyruvate + ammonium (EC 4.3.1.17; 4.3.1.17-RXN)
   enzyme: L-serine deaminase, encoded by Cagra.1912s0001

Genes (10): Cagra.0263s0010, Cagra.0993s0021, Cagra.6999s0001, Cagra.5414s0060, Cagra.2471s0040, Cagra.13370s0001, Cagra.3568s0005, Cagra.3339s0001, Cagra.1707s0017, Cagra.1912s0001
